Osmoregulated periplasmic glucan (OPG) biosynthesis in Methylobacterium oryzae CBMB20

Class: Glycan metabolism. Proteins placed by automatic annotation (unreviewed entries).

Other members. Genes: mdoD (MOC_2866, A0A089NRR4), mdoG (MOC_3350, A0A089NWZ8), modG (MOC_4454, A0A089QC87)
